# Vesicle trafficking > post-Golgi trafficking > target membrane fusion > membrane fusion complexes > Qb-type SNARE components > membrin-group component

Organism: Sorghum bicolor
Source: MapMan bin assignment (PLAZA 5.0)

Genes assigned to this bin (1):
- LOC8057218 (membrin-11)

Identifier: 22.3.5.1.2.2
Parent bin: Vesicle trafficking > post-Golgi trafficking > target membrane fusion > membrane fusion complexes > Qb-type SNARE components
